L-threonine biosynthesis in Nostoc piscinale CENA21

Class: Amino-acid biosynthesis. Proteins placed by automatic annotation (unreviewed entries).

Sub-pathway: L-threonine from L-aspartate
Step 1 of 5: aspartate kinase (EC 2.7.2.4). Genes: ACX27_02010 (A0A0M4THN8)
  L-aspartate + ATP = 4-phospho-L-aspartate + ADP [RHEA:23776]
Step 2 of 5: aspartate-semialdehyde dehydrogenase (EC 1.2.1.11). Genes: asd (ACX27_13300, A0A0M3V5A9)
  L-aspartate 4-semialdehyde + phosphate + NADP(+) = 4-phospho-L-aspartate + NADPH + H(+) [RHEA:24284]
Step 3 of 5: homoserine dehydrogenase (EC 1.1.1.3). Genes: ACX27_00275 (A0A0M3V6T2)
  L-homoserine + NADP(+) = L-aspartate 4-semialdehyde + NADPH + H(+) [RHEA:15761]
Step 4 of 5: homoserine kinase (EC 2.7.1.39). Genes: thrB (ACX27_20415, A0A0M5MI73)
  L-homoserine + ATP = O-phospho-L-homoserine + ADP + H(+) [RHEA:13985]
Step 5 of 5: threonine synthase (EC 4.2.3.1). Genes: ACX27_15470 (A0A0M4TLA2)
  O-phospho-L-homoserine + H2O = L-threonine + phosphate [RHEA:10840]
